Organism: Mariluticola halotolerans LMO-2, genome GCF_021611515.1 (Alphaproteobacteria); 11 of 12 orthologous groups of one pathway present.

- ArgJ, Glutamate N-acetyltransferase (ornithine transacetylase) (COG1364; EC 2.3.1.1;EC 2.3.1.35): L1P08_RS12805 (WP_303617398.1, 414 aa)
- ArgB, N-acetylglutamate kinase (COG0548; EC 2.7.2.8): L1P08_RS08950 (WP_303616682.1, 296 aa)
- ArgC, N-acetyl-gamma-glutamylphosphate reductase (COG0002; EC 1.2.1.38): L1P08_RS14190 (WP_303619585.1, 315 aa)
- ArgD, Acetylornithine aminotransferase (COG0160; EC 2.6.1.11): L1P08_RS08660 (WP_303616627.1, 435 aa)
- ArgD, Acetylornithine aminotransferase (COG4992; EC 2.6.1.11;EC 2.6.1.17): L1P08_RS08485 (WP_303616596.1, 395 aa)
- ArgE, Acetylornithine deacetylase (COG0624; EC 3.5.1.16): L1P08_RS08730 (WP_303616641.1, 386 aa), L1P08_RS09000 (WP_303616692.1, 390 aa), L1P08_RS10060 (WP_303616887.1, 430 aa), L1P08_RS10580 (WP_303616983.1, 416 aa), L1P08_RS13750 (WP_303619578.1, 465 aa)
- CarA, Carbamoylphosphate synthase small subunit (COG0505; EC 6.3.5.5): L1P08_RS00485 (WP_303618060.1, 403 aa)
- CarB, Carbamoylphosphate synthase large subunit (COG0458; EC 6.3.5.5): L1P08_RS00405 (WP_303618044.1, 1104 aa)
- ArgF, Ornithine carbamoyltransferase (COG0078; EC 2.1.3.3): L1P08_RS08480 (WP_303616595.1, 312 aa)
- ArgG, Argininosuccinate synthase (COG0137; EC 6.3.4.5): L1P08_RS11520 (WP_303617156.1, 407 aa)
- ArgH, Argininosuccinate lyase (COG0165; EC 4.3.2.1): L1P08_RS12470 (WP_303617336.1, 462 aa)
Not found in this genome: ArgA (COG1246)

Pathway or system: Arginine biosynthesis.
